Organism: Actinopolyspora mortivallis. Proteins placed by automatic annotation (unreviewed entries).

Sub-pathway: D-ribose 5-phosphate from beta-D-ribopyranose
Step 2 of 2: ribokinase (EC 2.7.1.15). Genes: rbsK (CEP50_13300, A0A2T0GUY4)
  D-ribose + ATP = D-ribose 5-phosphate + ADP + H(+) [RHEA:13697]

Pathway: D-ribose degradation (carbohydrate metabolism) in Actinopolyspora mortivallis.
